Sfswap
Organism: Rattus norvegicus (translated from human by orthology)
Evidence: text mining, prediction, high-throughput screens or automatic expansion of pathway diagrams; not curated as such by hand
Identifier: A0A0G2JZ87

Text-mined or predicted regulation:
- A6JJS2 acts on Sfswap [NetworKIN; PMID 17570479]
- Cdk1 (Cyclin-dependent kinase 1) acts on Sfswap [NetworKIN; PMID 17570479]
- Gsk3b acts on Sfswap [NetworKIN; PMID 17570479]
- Prkca acts on Sfswap [NetworKIN; PMID 17570479]
- Prkdc acts on Sfswap [NetworKIN; PMID 17570479]
- Transcription factors without a cited paper, each regulates transcription of Sfswap: A0A8I5ZMQ8, A6IHU9, E2f4, Egr1, Esr1, Ets1, Foxa1, Gata3, Mitf, Spi1, Tfap2c [PAZAR, DoRothEA confidence D]; A0A8I5ZPH2, Satb1 [ReMap, DoRothEA confidence D]; A6JL60, Yy1 [ENCODE-proximal]; Tp53 [PAZAR, ReMap, DoRothEA confidence B]